Pathway: Propanoate metabolism - Chlamydia pneumoniae TW-183
KEGG pathway cpt00640
Organism: Chlamydia pneumoniae TW-183 (Prokaryotes > Bacteria > Chlamydiota > Chlamydia)
Projected from a reference pathway through KEGG orthologs, so not all of it need apply to this organism.
Class: Metabolism > Carbohydrate metabolism

[Reactions]
  Thiamin diphosphate + 2-Oxobutanoate => 2-(alpha-Hydroxypropyl)thiamine diphosphate. 2-Oxobutanoate + Thiamin diphosphate <=> 2-(alpha-Hydroxypropyl)thiamine diphosphate + CO2 (R10996, EC 1.2.4.4). Catalysed by 2-oxoisovalerate dehydrogenase E1 component: CpB0037.
  2-(alpha-Hydroxypropyl)thiamine diphosphate + Enzyme N6-(lipoyl)lysine <=> Enzyme N6-(S-propyldihydrolipoyl)lysine + Thiamin diphosphate (R10997, EC 1.2.4.4). Catalysed by 2-oxoisovalerate dehydrogenase E1 component: CpB0037.
  Enzyme N6-(dihydrolipoyl)lysine => Enzyme N6-(lipoyl)lysine. Enzyme N6-(dihydrolipoyl)lysine + NAD+ <=> Enzyme N6-(lipoyl)lysine + NADH + H+ (R07618, EC 1.8.1.4). Catalysed by dihydrolipoyl dehydrogenase: CpB0862.
  Acetyl-CoA => Malonyl-CoA. ATP + Acetyl-CoA + HCO3- <=> ADP + Orthophosphate + Malonyl-CoA (R00742, EC 6.4.1.2). Catalysed by acetyl-CoA carboxylase, biotin carboxylase subunit: CpB0185; acetyl-CoA carboxylase carboxyl transferase subunit alpha: CpB0430; acetyl-CoA carboxylase carboxyl transferase subunit beta: CpB0059; acetyl-CoA carboxylase biotin carboxyl carrier protein: CpB0186.
  Succinate <=> Succinyl-CoA. ATP + Succinate + CoA <=> ADP + Orthophosphate + Succinyl-CoA (R00405, EC 6.2.1.5). Catalysed by succinyl-CoA synthetase alpha subunit: CpB1010; succinyl-CoA synthetase beta subunit: CpB1009.

[Compounds on the reference map, across all species]
Acetyl-CoA; Succinate; Thiamin diphosphate; Malonyl-CoA; Succinyl-CoA; beta-Alanine; Propanoyl-CoA; 2-Oxobutanoate; Glycerone phosphate; Propanoate; (S)-Lactate; 3-Oxopropanoate; (S)-Lactaldehyde; Propanal; Acrylic acid; Methylglyoxal; Propane-1,2-diol; (S)-Methylmalonyl-CoA; Propynoate; Lactoyl-CoA; Propenoyl-CoA; 3-Hydroxypropanoate; (R)-Methylmalonyl-CoA; Methylmalonate; 2-Methylcitrate; beta-Alanyl-CoA; Propanoyl phosphate; (Z)-But-2-ene-1,2,3-tricarboxylate; (2S,3R)-3-Hydroxybutane-1,2,3-tricarboxylate; Hydroxyacetone; 3-Hydroxypropionyl-CoA; Propane-1-ol; Propionyladenylate; 2-Hydroxybutanoic acid; 3-Oxopropionyl-CoA; (S)-Methylmalonate semialdehyde; Enzyme N6-(lipoyl)lysine; Enzyme N6-(dihydrolipoyl)lysine; 2-(alpha-Hydroxypropyl)thiamine diphosphate; Enzyme N6-(S-propyldihydrolipoyl)lysine; 2-Methyl-trans-aconitate

[Related pathways]
  Glycolysis / Gluconeogenesis; Citrate cycle (TCA cycle); Glycine, serine and threonine metabolism; Cysteine and methionine metabolism; Valine, leucine and isoleucine degradation; Pyruvate metabolism; Pantothenate and CoA biosynthesis
